# Porphyrin metabolism - Rhizosphaericola mali
KEGG pathway arac00860
Organism: Rhizosphaericola mali (Prokaryotes > Bacteria > Bacteroidota > Rhizosphaericola)
The steps and any description are KEGG's general ones. This genome's genes are matched to them by orthology.
Class: Metabolism > Metabolism of cofactors and vitamins

Porphyrins are a group of chemical compounds with the backbone ring structure consisting of four linked pyrrole units. Metal complexes of porphyrins, as well as those of corrinoids with the one-carbon shorter ring structure, play important biological roles. They include iron-containing heme, magnesium-containing chlorophyll, nickel-containing coenzyme F430 and cobalt-containing cobamide (such as vitamin B12 coenzyme) as shown in this map.

Heme biosynthesis, plants and bacteria, glutamate => heme (module M00121, complete in this genome):
1. L-Glutamate => L-Glutamyl-tRNA(Glu). tRNA(Glu) + L-Glutamate + ATP <=> L-Glutamyl-tRNA(Glu) + Diphosphate + AMP (R05578, EC 6.1.1.17). Catalysed by glutamyl-tRNA synthetase: E0W69_018575.
2. L-Glutamyl-tRNA(Glu) => (S)-4-Amino-5-oxopentanoate. L-Glutamyl-tRNA(Glu) + NADPH + H+ <=> (S)-4-Amino-5-oxopentanoate + tRNA(Glu) + NADP+ (R04109, EC 1.2.1.70). Catalysed by glutamyl-tRNA reductase: hemA (E0W69_013195).
3. (S)-4-Amino-5-oxopentanoate => 5-Aminolevulinate. 5-Aminolevulinate <=> (S)-4-Amino-5-oxopentanoate (R02272, EC 5.4.3.8). Catalysed by glutamate-1-semialdehyde 2,1-aminomutase: hemL (E0W69_018810).
4. 5-Aminolevulinate => Porphobilinogen. 2 5-Aminolevulinate <=> Porphobilinogen + 2 H2O (R00036, EC 4.2.1.24). Catalysed by porphobilinogen synthase: hemB (E0W69_013170).
5. Porphobilinogen => Hydroxymethylbilane. 4 Porphobilinogen + H2O <=> Hydroxymethylbilane + 4 Ammonia (R00084, EC 2.5.1.61). Catalysed by hydroxymethylbilane synthase: hemC (E0W69_013190).
6. Hydroxymethylbilane => Uroporphyrinogen III. Hydroxymethylbilane <=> Uroporphyrinogen III + H2O (R03165, EC 4.2.1.75). Catalysed by uroporphyrinogen-III synthase: E0W69_013185, E0W69_015390.
7. Uroporphyrinogen III => Coproporphyrinogen III. Uroporphyrinogen III <=> Coproporphyrinogen III + 4 CO2 (R03197, EC 4.1.1.37). Catalysed by uroporphyrinogen decarboxylase: hemE (E0W69_013180).
8. Coproporphyrinogen III => Protoporphyrinogen IX. Coproporphyrinogen III + Oxygen <=> Protoporphyrinogen IX + 2 CO2 + 2 H2O (R03220, EC 1.3.3.3). Catalysed by coproporphyrinogen III oxidase: hemF (E0W69_013175).
9. Protoporphyrinogen IX => Protoporphyrin. Protoporphyrinogen IX + 3 Acceptor <=> Protoporphyrin + 3 Reduced acceptor (R12605, EC 1.3.99.-). Catalysed by protoporphyrinogen IX oxidase: E0W69_013155.
10. Protoporphyrin => Heme. Protoporphyrin + Fe2+ <=> Heme + 2 H+ (R00310, EC 4.98.1.1). Catalysed by protoporphyrin/coproporphyrin ferrochelatase: E0W69_013160.

Further reactions:
  Uroporphyrinogen III => Precorrin 2. 2 S-Adenosyl-L-methionine + Uroporphyrinogen III <=> 2 S-Adenosyl-L-homocysteine + Precorrin 2 (R03194, EC 2.1.1.107). Catalysed by uroporphyrin-III C-methyltransferase: cobA (E0W69_020020).
  Cob(II)yrinate a,c diamide => Adenosyl cobyrinate a,c diamide. 2 ATP + 2 Cob(II)yrinate a,c diamide + [Reduced NADPH---hemoprotein reductase] <=> 2 Triphosphate + 2 Adenosyl cobyrinate a,c diamide + [Oxidized NADPH---hemoprotein reductase] (R12184, EC 2.5.1.17). Catalysed by cob(I)alamin adenosyltransferase: E0W69_017930.
  Coproporphyrin III => Fe-coproporphyrin III. Fe-coproporphyrin III + 2 H+ <=> Coproporphyrin III + Fe2+ (R11329, EC 4.99.1.9). Catalysed by protoporphyrin/coproporphyrin ferrochelatase: E0W69_013160.
  Cob(I)yrinate a,c diamide => Adenosyl cobyrinate a,c diamide. Cob(I)yrinate a,c diamide + ATP <=> Adenosyl cobyrinate a,c diamide + Triphosphate (R05220, EC 2.5.1.17). Catalysed by cob(I)alamin adenosyltransferase: E0W69_017930.
  Uroporphyrinogen I => Coproporphyrinogen I. Uroporphyrinogen I <=> Coproporphyrinogen I + 4 CO2 (R04972, EC 4.1.1.37). Catalysed by uroporphyrinogen decarboxylase: hemE.
  Protoporphyrin => Magnesium protoporphyrin. ATP + Protoporphyrin + Magnesium cation + H2O <=> ADP + Orthophosphate + Magnesium protoporphyrin + 2 H+ (R03877, EC 6.6.1.1). Catalysed by magnesium chelatase subunit I: E0W69_001565.
  Heme => Heme O. Heme + H2O + trans,trans-Farnesyl diphosphate <=> Heme O + Diphosphate (R07411, EC 2.5.1.141). Catalysed by heme o synthase: cyoE (E0W69_017985).
  Heme O => Heme A. Heme O + H2O + 2 Acceptor <=> Heme A + 2 Reduced acceptor (R07412, EC 1.17.99.9). Catalysed by heme a synthase: E0W69_018240.
  Cob(I)alamin => Cobamide coenzyme. ATP + Cob(I)alamin <=> Triphosphate + Cobamide coenzyme (R01492, EC 2.5.1.17). Catalysed by cob(I)alamin adenosyltransferase: E0W69_017930.
  Cobinamide => Adenosyl cobinamide. ATP + Cobinamide <=> Triphosphate + Adenosyl cobinamide (R07268, EC 2.5.1.17). Catalysed by cob(I)alamin adenosyltransferase: E0W69_017930.

Modules complete in this genome:
  Heme biosynthesis, plants and bacteria, glutamate => heme (M00121)
